# Photosynthesis > photophosphorylation > cytochrome b6/f complex > Rieske iron-sulfur component PetC

Organism: Eragrostis curvula
Source: MapMan bin assignment (PLAZA 5.0)

Genes assigned to this bin (1):
- EJB05_25051

Identifier: 1.1.2.3
Parent bin: Photosynthesis > photophosphorylation > cytochrome b6/f complex
